L-tyrosine biosynthesis in Mycosarcoma maydis

Class: Amino-acid biosynthesis. Proteins placed by automatic annotation (unreviewed entries).

Sub-pathway: (4-hydroxyphenyl)pyruvate from prephenate (NADP(+) route)
Step 1 of 1: prephenate dehydrogenase (NADP(+)) (EC 1.3.1.13). Genes: UMAG_04182 (A0A0D1DTR5)
  prephenate + NADP(+) = 3-(4-hydroxyphenyl)pyruvate + CO2 + NADPH [RHEA:21640]
